Methionine biosynthesis in Basilea psittacipulmonis DSM 24701

Genome GCF_000743945.1 (Betaproteobacteria); 5 of 10 orthologous groups present.

- ThrA, Homoserine dehydrogenase (COG0460; EC 1.1.1.3): IX83_RS05060 (WP_038499881.1, 435 aa)
- MetA, Homoserine O-succinyltransferase (COG1897; EC 2.3.1.46): IX83_RS00890 (WP_038498099.1, 298 aa)
- MetC, Cystathionine gamma-synthase (COG0626; EC 2.5.1.48): IX83_RS00605 (WP_038497970.1, 402 aa), IX83_RS03685 (WP_038499340.1, 370 aa)
- MetE, Methionine synthase II (cobalamin-independent) (COG0620; EC 2.1.1.14): IX83_RS02260 (WP_038498733.1, 756 aa)
- MetK, S-adenosylmethionine synthetase (COG0192; EC 2.5.1.6): IX83_RS04650 (WP_038499748.1, 385 aa)
Not found in this genome: MET2 (COG2021), MET17 (COG2873), MetH1 (COG0646), MetH2 (COG1410), MetK2 (COG1812)
